MapMan bin: Protein homeostasis > proteolysis > serine-type peptidase activities > mitochondrion Clp-type protease complex > chaperone component ClpX
Species: Chara braunii
Database: MapMan bin assignment (PLAZA 5.0)
Identifier: 19.4.2.8.2
Parent bin: Protein homeostasis > proteolysis > serine-type peptidase activities > mitochondrion Clp-type protease complex

Genes assigned to this bin (2):
- CBR_g30649
- CBR_g23943
